# glysoja_049804 targets (part 2 of 2)

Organism: Glycine soja
Source: PlantRegMap
Method: promoter motif matches that lie in conserved elements or pass the FunTFBS conservation filter

Targets with a motif in a conserved element, continued:
glysoja_011606, glysoja_011620, glysoja_011623, glysoja_011671, glysoja_011729, glysoja_011770, glysoja_011792, glysoja_011797, glysoja_011799, glysoja_011803, glysoja_011860, glysoja_011861, glysoja_011862, glysoja_011867, glysoja_011871, glysoja_011879, glysoja_011904, glysoja_011906, glysoja_011909, glysoja_011921, glysoja_011929, glysoja_011979, glysoja_012001, glysoja_012084, glysoja_012239,
glysoja_012256, glysoja_012272, glysoja_012285, glysoja_012306, glysoja_012328, glysoja_012368, glysoja_012400, glysoja_012416, glysoja_012422, glysoja_012494, glysoja_012509, glysoja_012522, glysoja_012523, glysoja_012524, glysoja_012568, glysoja_012578, glysoja_012588, glysoja_012654, glysoja_012692, glysoja_012707, glysoja_012715, glysoja_012745, glysoja_012788, glysoja_012792, glysoja_012796,
glysoja_012808, glysoja_012824, glysoja_012828, glysoja_012843, glysoja_012902, glysoja_012916, glysoja_012925, glysoja_012953, glysoja_012973, glysoja_012985, glysoja_013015, glysoja_013056, glysoja_013062, glysoja_013131, glysoja_013141, glysoja_013192, glysoja_013272, glysoja_013335, glysoja_013352, glysoja_013477, glysoja_013527, glysoja_013559, glysoja_013580, glysoja_013582, glysoja_013644,
glysoja_013656, glysoja_013718, glysoja_013739, glysoja_013775, glysoja_013784, glysoja_013820, glysoja_013833, glysoja_013859, glysoja_013888, glysoja_013925, glysoja_014008, glysoja_014045, glysoja_014058, glysoja_014106, glysoja_014108, glysoja_014110, glysoja_014154, glysoja_014174, glysoja_014248, glysoja_014255, glysoja_014264, glysoja_014304, glysoja_014324, glysoja_014353, glysoja_014375,
glysoja_014404, glysoja_014407, glysoja_014417, glysoja_014424, glysoja_014445, glysoja_014468, glysoja_014514, glysoja_014548, glysoja_014648, glysoja_014704, glysoja_014738, glysoja_014744, glysoja_014761, glysoja_014791, glysoja_014826, glysoja_014905, glysoja_014938, glysoja_014948, glysoja_014951, glysoja_015037, glysoja_015078, glysoja_015132, glysoja_015150, glysoja_015186, glysoja_015225,
glysoja_015233, glysoja_015297, glysoja_015298, glysoja_015319, glysoja_015320, glysoja_015333, glysoja_015354, glysoja_015394, glysoja_015440, glysoja_015452, glysoja_015477, glysoja_015621, glysoja_015653, glysoja_015678, glysoja_015763, glysoja_015780, glysoja_015782, glysoja_015785, glysoja_015793, glysoja_015831, glysoja_015850, glysoja_015877, glysoja_015898, glysoja_015929, glysoja_015933,
glysoja_015945, glysoja_015960, glysoja_015982, glysoja_015989, glysoja_016016, glysoja_016055, glysoja_016057, glysoja_016095, glysoja_016113, glysoja_016116, glysoja_016150, glysoja_016223, glysoja_016249, glysoja_016261, glysoja_016267, glysoja_016270, glysoja_016319, glysoja_016329, glysoja_016346, glysoja_016351, glysoja_016357, glysoja_016368, glysoja_016381, glysoja_016468, glysoja_016537,
glysoja_016559, glysoja_016568, glysoja_016608, glysoja_016609, glysoja_016655, glysoja_016687, glysoja_016691, glysoja_016739, glysoja_016740, glysoja_016744, glysoja_016829, glysoja_016836, glysoja_016883, glysoja_016971, glysoja_016983, glysoja_017038, glysoja_017070, glysoja_017081, glysoja_017085, glysoja_017123, glysoja_017133, glysoja_017196, glysoja_017237, glysoja_017243, glysoja_017258,
glysoja_017302, glysoja_017422, glysoja_017423, glysoja_017494, glysoja_017503, glysoja_017525, glysoja_017533, glysoja_017547, glysoja_017554, glysoja_017555, glysoja_017572, glysoja_017573, glysoja_017603, glysoja_017642, glysoja_017673, glysoja_017689, glysoja_017690, glysoja_017717, glysoja_017770, glysoja_017779, glysoja_017781, glysoja_017795, glysoja_017799, glysoja_017805, glysoja_017842,
glysoja_017843, glysoja_017870, glysoja_017897, glysoja_017936, glysoja_017958, glysoja_017965, glysoja_017968, glysoja_018024, glysoja_018056, glysoja_018067, glysoja_018079, glysoja_018119, glysoja_018121, glysoja_018132, glysoja_018150, glysoja_018156, glysoja_018179, glysoja_018190, glysoja_018196, glysoja_018205, glysoja_018224, glysoja_018294, glysoja_018329, glysoja_018346, glysoja_018354,
glysoja_018431, glysoja_018439, glysoja_018513, glysoja_018572, glysoja_018583, glysoja_018610, glysoja_018652, glysoja_018657, glysoja_018675, glysoja_018694, glysoja_018775, glysoja_018800, glysoja_018827, glysoja_018941, glysoja_018949, glysoja_019011, glysoja_019053, glysoja_019096, glysoja_019101, glysoja_019111, glysoja_019132, glysoja_019174, glysoja_019189, glysoja_019262, glysoja_019276,
glysoja_019280, glysoja_019281, glysoja_019348, glysoja_019357, glysoja_019386, glysoja_019390, glysoja_019397, glysoja_019445, glysoja_019449, glysoja_019458, glysoja_019474, glysoja_019475, glysoja_019512, glysoja_019526, glysoja_019527, glysoja_019551, glysoja_019562, glysoja_019564, glysoja_019565, glysoja_019585, glysoja_019587, glysoja_019595, glysoja_019612, glysoja_019633, glysoja_019664,
glysoja_019681, glysoja_019688, glysoja_019759, glysoja_019791, glysoja_019795, glysoja_019805, glysoja_019882, glysoja_019908, glysoja_019950, glysoja_019994, glysoja_019999, glysoja_020005, glysoja_020006, glysoja_020046, glysoja_020068, glysoja_020079, glysoja_020103, glysoja_020114, glysoja_020116, glysoja_020196, glysoja_020201, glysoja_020216, glysoja_020296, glysoja_020297, glysoja_020303,
glysoja_020356, glysoja_020368, glysoja_020401, glysoja_020402, glysoja_020427, glysoja_020428, glysoja_020467, glysoja_020491, glysoja_020498, glysoja_020521, glysoja_020551, glysoja_020569, glysoja_020574, glysoja_020645, glysoja_020688, glysoja_020705, glysoja_020753, glysoja_020821, glysoja_020835, glysoja_020878, glysoja_020897, glysoja_020900, glysoja_020928, glysoja_020964, glysoja_020969,
glysoja_020986, glysoja_021022, glysoja_021037, glysoja_021063, glysoja_021074, glysoja_021081, glysoja_021108, glysoja_021120, glysoja_021274, glysoja_021284, glysoja_021285, glysoja_021287, glysoja_021292, glysoja_021315, glysoja_021367, glysoja_021388, glysoja_021400, glysoja_021408, glysoja_021410, glysoja_021418, glysoja_021422, glysoja_021434, glysoja_021438, glysoja_021442, glysoja_021470,
glysoja_021521, glysoja_021613, glysoja_021627, glysoja_021789, glysoja_021791, glysoja_021802, glysoja_021831, glysoja_021842, glysoja_021862, glysoja_021880, glysoja_021881, glysoja_021886, glysoja_021895, glysoja_021922, glysoja_021930, glysoja_021965, glysoja_022004, glysoja_022007, glysoja_022071, glysoja_022072, glysoja_022083, glysoja_022084, glysoja_022128, glysoja_022148, glysoja_022225,
glysoja_022236, glysoja_022291, glysoja_022296, glysoja_022360, glysoja_022399, glysoja_022419, glysoja_022529, glysoja_022552, glysoja_022580, glysoja_022620, glysoja_022651, glysoja_022653, glysoja_022677, glysoja_022701, glysoja_022724, glysoja_022749, glysoja_022750, glysoja_022781, glysoja_022844, glysoja_022891, glysoja_022903, glysoja_022942, glysoja_022948, glysoja_022960, glysoja_023017,
glysoja_023020, glysoja_023031, glysoja_023073, glysoja_023081, glysoja_023105, glysoja_023188, glysoja_023215, glysoja_023241, glysoja_023270, glysoja_023290, glysoja_023304, glysoja_023345, glysoja_023426, glysoja_023462, glysoja_023476, glysoja_023562, glysoja_023576, glysoja_023583, glysoja_023585, glysoja_023607, glysoja_023611, glysoja_023634, glysoja_023646, glysoja_023682, glysoja_023722,
glysoja_023732, glysoja_023801, glysoja_023852, glysoja_023854, glysoja_023857, glysoja_023896, glysoja_023935, glysoja_023953, glysoja_023967, glysoja_023980, glysoja_024013, glysoja_024058, glysoja_024073, glysoja_024076, glysoja_024077, glysoja_024086, glysoja_024089, glysoja_024154, glysoja_024202, glysoja_024217, glysoja_024222, glysoja_024241, glysoja_024250, glysoja_024257, glysoja_024278,
glysoja_024294, glysoja_024297, glysoja_024368, glysoja_024381, glysoja_024411, glysoja_024420, glysoja_024421, glysoja_024431, glysoja_024433, glysoja_024504, glysoja_024514, glysoja_024518, glysoja_024535, glysoja_024536, glysoja_024562, glysoja_024570, glysoja_024642, glysoja_024662, glysoja_024710, glysoja_024711, glysoja_024742, glysoja_024767, glysoja_024849, glysoja_024931, glysoja_024934,
glysoja_024992, glysoja_025016, glysoja_025032, glysoja_025041, glysoja_025053, glysoja_025055, glysoja_025056, glysoja_025067, glysoja_025151, glysoja_025190, glysoja_025192, glysoja_025208, glysoja_025217, glysoja_025242, glysoja_025243, glysoja_025256, glysoja_025291, glysoja_025299, glysoja_025316, glysoja_025351, glysoja_025366, glysoja_025386, glysoja_025421, glysoja_025473, glysoja_025474,
glysoja_025540, glysoja_025567, glysoja_025588, glysoja_025590, glysoja_025601, glysoja_025634, glysoja_025637, glysoja_025649, glysoja_025663, glysoja_025697, glysoja_025711, glysoja_025717, glysoja_025718, glysoja_025719, glysoja_025763, glysoja_025818, glysoja_025823, glysoja_025825, glysoja_025863, glysoja_025869, glysoja_025943, glysoja_026024, glysoja_026048, glysoja_026107, glysoja_026232,
glysoja_026240, glysoja_026258, glysoja_026260, glysoja_026305, glysoja_026311, glysoja_026328, glysoja_026378, glysoja_026452, glysoja_026508, glysoja_026511, glysoja_026523, glysoja_026563, glysoja_026589, glysoja_026622, glysoja_026660, glysoja_026740, glysoja_026746, glysoja_026776, glysoja_026789, glysoja_026791, glysoja_026814, glysoja_026836, glysoja_026859, glysoja_026863, glysoja_026865,
glysoja_026906, glysoja_026909, glysoja_026914, glysoja_026919, glysoja_026924, glysoja_026925, glysoja_026931, glysoja_027002, glysoja_027032, glysoja_027038, glysoja_027047, glysoja_027062, glysoja_027064, glysoja_027105, glysoja_027125, glysoja_027134, glysoja_027146, glysoja_027155, glysoja_027170, glysoja_027237, glysoja_027246, glysoja_027275, glysoja_027282, glysoja_027311, glysoja_027316,
glysoja_027329, glysoja_027331, glysoja_027359, glysoja_027365, glysoja_027370, glysoja_027391, glysoja_027464, glysoja_027533, glysoja_027566, glysoja_027637, glysoja_027647, glysoja_027751, glysoja_027796, glysoja_027824, glysoja_027854, glysoja_027870, glysoja_027929, glysoja_027932, glysoja_027945, glysoja_027969, glysoja_027970, glysoja_028004, glysoja_028077, glysoja_028094, glysoja_028213,
glysoja_028220, glysoja_028245, glysoja_028251, glysoja_028275, glysoja_028280, glysoja_028302, glysoja_028307, glysoja_028322, glysoja_028343, glysoja_028345, glysoja_028363, glysoja_028392, glysoja_028439, glysoja_028441, glysoja_028460, glysoja_028461, glysoja_028470, glysoja_028480, glysoja_028523, glysoja_028610, glysoja_028640, glysoja_028677, glysoja_028690, glysoja_028700, glysoja_028721,
glysoja_028912, glysoja_028915, glysoja_028922, glysoja_028961, glysoja_028965, glysoja_028970, glysoja_028994, glysoja_029025, glysoja_029035, glysoja_029053, glysoja_029070, glysoja_029084, glysoja_029096, glysoja_029108, glysoja_029121, glysoja_029122, glysoja_029180, glysoja_029207, glysoja_029224, glysoja_029238, glysoja_029246, glysoja_029275, glysoja_029285, glysoja_029308, glysoja_029312,
glysoja_029340, glysoja_029365, glysoja_029371, glysoja_029391, glysoja_029395, glysoja_029464, glysoja_029478, glysoja_029479, glysoja_029516, glysoja_029574, glysoja_029579, glysoja_029604, glysoja_029617, glysoja_029653, glysoja_029731, glysoja_029786, glysoja_029789, glysoja_029897, glysoja_029899, glysoja_029952, glysoja_030003, glysoja_030038, glysoja_030057, glysoja_030059, glysoja_030087,
glysoja_030119, glysoja_030190, glysoja_030195, glysoja_030249, glysoja_030269, glysoja_030321, glysoja_030322, glysoja_030325, glysoja_030393, glysoja_030419, glysoja_030420, glysoja_030551, glysoja_030593, glysoja_030653, glysoja_030665, glysoja_030814, glysoja_030855, glysoja_030869, glysoja_030880, glysoja_030882, glysoja_030889, glysoja_030911, glysoja_030918, glysoja_030925, glysoja_030955,
glysoja_030956, glysoja_031007, glysoja_031049, glysoja_031064, glysoja_031143, glysoja_031165, glysoja_031167, glysoja_031172, glysoja_031225, glysoja_031255, glysoja_031303, glysoja_031338, glysoja_031389, glysoja_031398, glysoja_031476, glysoja_031572, glysoja_031636, glysoja_031653, glysoja_031704, glysoja_031744, glysoja_031748, glysoja_031799, glysoja_031811, glysoja_031847, glysoja_031853,
glysoja_031859, glysoja_031864, glysoja_031866, glysoja_031883, glysoja_031895, glysoja_031963, glysoja_031995, glysoja_032021, glysoja_032041, glysoja_032058, glysoja_032129, glysoja_032228, glysoja_032275, glysoja_032293, glysoja_032309, glysoja_032331, glysoja_032336, glysoja_032413, glysoja_032464, glysoja_032473, glysoja_032517, glysoja_032522, glysoja_032532, glysoja_032535, glysoja_032607,
glysoja_032625, glysoja_032632, glysoja_032638, glysoja_032675, glysoja_032691, glysoja_032735, glysoja_032736, glysoja_032798, glysoja_032824, glysoja_032848, glysoja_032850, glysoja_032896, glysoja_032904, glysoja_032926, glysoja_032947, glysoja_032949, glysoja_033016, glysoja_033052, glysoja_033095, glysoja_033149, glysoja_033183, glysoja_033310, glysoja_033326, glysoja_033364, glysoja_033389,
glysoja_033392, glysoja_033400, glysoja_033489, glysoja_033490, glysoja_033536, glysoja_033565, glysoja_033575, glysoja_033581, glysoja_033589, glysoja_033598, glysoja_033610, glysoja_033719, glysoja_033777, glysoja_033806, glysoja_033815, glysoja_033833, glysoja_033839, glysoja_033850, glysoja_033854, glysoja_033890, glysoja_033928, glysoja_033941, glysoja_033944, glysoja_034041, glysoja_034049,
glysoja_034053, glysoja_034059, glysoja_034155, glysoja_034183, glysoja_034188, glysoja_034195, glysoja_034197, glysoja_034208, glysoja_034276, glysoja_034285, glysoja_034330, glysoja_034334, glysoja_034508, glysoja_034557, glysoja_034600, glysoja_034637, glysoja_034656, glysoja_034665, glysoja_034678, glysoja_034713, glysoja_034744, glysoja_034773, glysoja_034789, glysoja_034821, glysoja_034855,
glysoja_034895, glysoja_034912, glysoja_034926, glysoja_034952, glysoja_034956, glysoja_034994, glysoja_035074, glysoja_035108, glysoja_035120, glysoja_035124, glysoja_035133, glysoja_035158, glysoja_035171, glysoja_035205, glysoja_035207, glysoja_035233, glysoja_035253, glysoja_035261, glysoja_035274, glysoja_035309, glysoja_035310, glysoja_035318, glysoja_035328, glysoja_035348, glysoja_035410,
glysoja_035535, glysoja_035547, glysoja_035575, glysoja_035686, glysoja_035699, glysoja_035748, glysoja_035827, glysoja_035846, glysoja_035861, glysoja_035868, glysoja_035929, glysoja_035956, glysoja_036035, glysoja_036071, glysoja_036143, glysoja_036255, glysoja_036319, glysoja_036322, glysoja_036333, glysoja_036348, glysoja_036366, glysoja_036367, glysoja_036405, glysoja_036413, glysoja_036418,
glysoja_036430, glysoja_036467, glysoja_036509, glysoja_036531, glysoja_036544, glysoja_036574, glysoja_036590, glysoja_036628, glysoja_036636, glysoja_036642, glysoja_036656, glysoja_036668, glysoja_036710, glysoja_036737, glysoja_036798, glysoja_036818, glysoja_036844, glysoja_036885, glysoja_036976, glysoja_036977, glysoja_036990, glysoja_037014, glysoja_037015, glysoja_037049, glysoja_037111,
glysoja_037142, glysoja_037166, glysoja_037243, glysoja_037281, glysoja_037331, glysoja_037345, glysoja_037349, glysoja_037350, glysoja_037397, glysoja_037401, glysoja_037433, glysoja_037458, glysoja_037463, glysoja_037467, glysoja_037518, glysoja_037531, glysoja_037550, glysoja_037554, glysoja_037590, glysoja_037594, glysoja_037643, glysoja_037692, glysoja_037717, glysoja_037723, glysoja_037817,
glysoja_037888, glysoja_037922, glysoja_037923, glysoja_037964, glysoja_038017, glysoja_038071, glysoja_038113, glysoja_038163, glysoja_038169, glysoja_038214, glysoja_038309, glysoja_038364, glysoja_038401, glysoja_038412, glysoja_038552, glysoja_038556, glysoja_038648, glysoja_038751, glysoja_038900, glysoja_038946, glysoja_038969, glysoja_039013, glysoja_039025, glysoja_039049, glysoja_039065,
glysoja_039156, glysoja_039166, glysoja_039235, glysoja_039236, glysoja_039269, glysoja_039296, glysoja_039381, glysoja_039470, glysoja_039472, glysoja_039499, glysoja_039555, glysoja_039572, glysoja_039734, glysoja_039747, glysoja_039752, glysoja_039790, glysoja_039830, glysoja_039838, glysoja_039852, glysoja_039915, glysoja_039945, glysoja_039947, glysoja_039989, glysoja_039994, glysoja_040039,
glysoja_040065, glysoja_040149, glysoja_040158, glysoja_040231, glysoja_040261, glysoja_040292, glysoja_040299, glysoja_040374, glysoja_040447, glysoja_040452, glysoja_040498, glysoja_040521, glysoja_040590, glysoja_040661, glysoja_040730, glysoja_040739, glysoja_040846, glysoja_040925, glysoja_040955, glysoja_040957, glysoja_040977, glysoja_040978, glysoja_041017, glysoja_041027, glysoja_041060,
glysoja_041084, glysoja_041146, glysoja_041174, glysoja_041176, glysoja_041293, glysoja_041294, glysoja_041326, glysoja_041403, glysoja_041455, glysoja_041534, glysoja_041585, glysoja_041631, glysoja_041696, glysoja_041701, glysoja_041705, glysoja_041771, glysoja_041808, glysoja_041824, glysoja_041845, glysoja_041904, glysoja_041988, glysoja_042006, glysoja_042044, glysoja_042126, glysoja_042132,
glysoja_042155, glysoja_042202, glysoja_042249, glysoja_042253, glysoja_042254, glysoja_042308, glysoja_042325, glysoja_042451, glysoja_042452, glysoja_042454, glysoja_042482, glysoja_042501, glysoja_042611, glysoja_042625, glysoja_042734, glysoja_042750, glysoja_042757, glysoja_042822, glysoja_042873, glysoja_042874, glysoja_042889, glysoja_043098, glysoja_043177, glysoja_043196, glysoja_043231,
glysoja_043438, glysoja_043449, glysoja_043459, glysoja_043583, glysoja_043606, glysoja_043651, glysoja_043678, glysoja_043690, glysoja_043723, glysoja_043772, glysoja_043797, glysoja_043798, glysoja_043799, glysoja_043826, glysoja_043894, glysoja_043904, glysoja_043983, glysoja_043989, glysoja_044035, glysoja_044145, glysoja_044150, glysoja_044162, glysoja_044163, glysoja_044168, glysoja_044199,
glysoja_044209, glysoja_044251, glysoja_044275, glysoja_044291, glysoja_044313, glysoja_044355, glysoja_044357, glysoja_044407, glysoja_044424, glysoja_044454, glysoja_044473, glysoja_044546, glysoja_044550, glysoja_044603, glysoja_044682, glysoja_044701, glysoja_044704, glysoja_044705, glysoja_044737, glysoja_044784, glysoja_044803, glysoja_044831, glysoja_044859, glysoja_044870, glysoja_044925,
glysoja_044978, glysoja_044989, glysoja_045004, glysoja_045063, glysoja_045183, glysoja_045230, glysoja_045238, glysoja_045263, glysoja_045272, glysoja_045312, glysoja_045336, glysoja_045429, glysoja_045493, glysoja_045496, glysoja_045520, glysoja_045601, glysoja_045623, glysoja_045625, glysoja_045657, glysoja_045664, glysoja_045672, glysoja_045673, glysoja_045687, glysoja_045695, glysoja_045722,
glysoja_045733, glysoja_045747, glysoja_045842, glysoja_045868, glysoja_045893, glysoja_045908, glysoja_045929, glysoja_046005, glysoja_046047, glysoja_046052, glysoja_046053, glysoja_046054, glysoja_046055, glysoja_046056, glysoja_046058, glysoja_046147, glysoja_046158, glysoja_046177, glysoja_046352, glysoja_046372, glysoja_046443, glysoja_046476, glysoja_046516, glysoja_046641, glysoja_046706,
glysoja_046727, glysoja_046728, glysoja_046729, glysoja_046767, glysoja_046777, glysoja_046785, glysoja_046810, glysoja_046826, glysoja_046881, glysoja_046944, glysoja_047028, glysoja_047032, glysoja_047058, glysoja_047097, glysoja_047194, glysoja_047257, glysoja_047258, glysoja_047372, glysoja_047476, glysoja_047478, glysoja_047485, glysoja_047499, glysoja_047578, glysoja_047594, glysoja_047709,
glysoja_047720, glysoja_047852, glysoja_047936, glysoja_047955, glysoja_048065, glysoja_048095, glysoja_048142, glysoja_048156, glysoja_048284, glysoja_048320, glysoja_048365, glysoja_048414, glysoja_048434, glysoja_048481, glysoja_048497, glysoja_048590, glysoja_048691, glysoja_048800, glysoja_048835, glysoja_048870, glysoja_048881, glysoja_048922, glysoja_048924, glysoja_048926, glysoja_048972,
glysoja_048982, glysoja_049026, glysoja_049037, glysoja_049083, glysoja_049183, glysoja_049280, glysoja_049288, glysoja_049387, glysoja_049403, glysoja_049431, glysoja_049448, glysoja_049465, glysoja_049483, glysoja_049501, glysoja_049510, glysoja_049534, glysoja_049586, glysoja_049592, glysoja_049674, glysoja_049675, glysoja_049825, glysoja_049834, glysoja_049841, glysoja_049879, glysoja_049942,
glysoja_050012, glysoja_050023, glysoja_050065, glysoja_050067
